Carbamoyl phosphate degradation in Streptococcus macacae NCTC 11558

Class: Metabolic intermediate metabolism. Proteins placed by automatic annotation (unreviewed entries).

Sub-pathway: CO(2) and NH(3) from carbamoyl phosphate
Step 1 of 1: carbamate kinase (EC 2.7.2.2). Genes: arcC (STRMA_1472, G5JW58)
  hydrogencarbonate + NH4(+) + ATP = carbamoyl phosphate + ADP + H2O + H(+) [RHEA:10152]
